RNA biosynthesis > RNA polymerase II-dependent transcription > transcription co-activation > MEDIATOR complex > regulatory kinase module > component MED13
Elaeis guineensis, MapMan bin assignment (PLAZA 5.0)

Identifier: 15.3.4.4.4.2
Parent bin: RNA biosynthesis > RNA polymerase II-dependent transcription > transcription co-activation > MEDIATOR complex > regulatory kinase module

Genes assigned to this bin (1):
- p5.00_sc00148_p0038
